L-homocysteine biosynthesis in Allopusillimonas soli

Class: Amino-acid biosynthesis. Proteins placed by automatic annotation (unreviewed entries).

Sub-pathway: L-homocysteine from S-adenosyl-L-homocysteine
Step 1 of 1: adenosylhomocysteinase (EC 3.13.2.1). Genes: ahcY (H0A68_14455, A0A853FJH2)
  S-adenosyl-L-homocysteine + H2O = L-homocysteine + adenosine [RHEA:21708]
